Cobalamin transport and metabolism - Acinetobacter wanghuae
KEGG pathway awg04980
Organism: Acinetobacter wanghuae (Prokaryotes > Bacteria > other Gammaproteobacteria > Acinetobacter)
Projected from a reference pathway through KEGG orthologs, so not all of it need apply to this organism.
Class: Organismal Systems > Digestive system

Interactions and regulation (reference wiring, genes placed by orthology):
* Key: -> activation, -| inhibition, => induced expression, =| repressed expression, --- binding, -+- dissociation, ..> indirect effect, -/- lost interaction, ... state change.
* GFH30_10690 [MMAB] -> Cob(II)alamin (binding/association)

Genes:
* GFH30_10690: cob(I)yrinic acid a,c-diamide adenosyltransferase [K00798; EC 2.5.1.17]
* metH (GFH30_03665): methionine synthase [K00548; EC 2.1.1.13]
